One subsystem of EMBL GEMs Chondromyces apiculatus DSM 436, a genome-scale metabolic model of Chondromyces apiculatus DSM 436: 99 reactions and 66 genes.
The model file names no subsystems; reactions are grouped by the subsystem or pathway that their identifiers have in BiGG, VMH, KEGG or MetaCyc, so a group may be only a fragment of its pathway.

1. 2',3'-cyclic-nucleotide phosphodiesterase (UMP) (periplasm), EC 3.1.4.16
   2',3'-Cyclic UMP + H2O → 3'-UMP + H+  (periplasm)
   Genes: WP_052374352.1

2. 3'-nucleotidase (UMP) (periplasm), EC 3.1.3.6
   3'-UMP + H2O → Phosphate + Uridine  (periplasm)
   Genes: WP_052374352.1

3. Adenylate kinase, EC 2.7.4.3
   AMP + ATP ⇌ 2 ADP  (cytosol)
   Genes: WP_044239741.1

4. Adentylate kinase (GTP), EC 2.7.4.4
   AMP + GTP ⇌ ADP + GDP  (cytosol)
   Genes: WP_044239741.1

5. ATP amine hydrolysis (spontaneous), EC 3.5.4.18
   ATP + H+ + H2O → ITP + Ammonium  (cytosol)
   Genes: none (spontaneous)

6. Adentylate kinase (ITP)
   AMP + ITP ⇌ ADP + IDP  (cytosol)
   Genes: WP_044239741.1

7. Nucleoside-triphosphatase (ITP), EC 3.6.1.5
   H2O + ITP → H+ + IDP + Phosphate  (cytosol)
   Genes: WP_052376261.1 or WP_081865443.1

8. Nucleoside triphosphate pyrophosphorylase (itp), EC 3.6.1.8
   H2O + ITP → H+ + IMP + Diphosphate  (cytosol)
   Genes: WP_044239869.1

9. 5'-nucleotidase (IMP), EC 3.1.3.5
   H2O + IMP → Inosine + Phosphate  (cytosol)
   Genes: WP_044236648.1 or WP_044250685.1 or WP_052376433.1

10. Purine-nucleoside phosphorylase (Inosine), EC 2.4.2.15
   Inosine + Phosphate ⇌ Hypoxanthine + Alpha-D-Ribose 1-phosphate  (cytosol)
   Genes: WP_044234792.1

11. Hypoxanthine dehydrogenase, EC 1.17.1.4
   H2O + Hypoxanthine + NAD+ → H+ + NADH + Xanthine  (cytosol)
   Genes: WP_044246141.1 or WP_044246142.1 or WP_044249775.1 or WP_052375553.1 or (WP_044234684.1 and WP_044244049.1) or (WP_044234684.1 and WP_044234686.1 and WP_044244049.1) or (WP_044243693.1 and WP_044244051.1 and WP_081864406.1)

12. Purine-nucleoside phosphorylase (Xanthosine), EC 2.4.2.1
   Phosphate + Xanthosine ⇌ Alpha-D-Ribose 1-phosphate + Xanthine  (cytosol)
   Genes: WP_044234792.1

13. Purine-nucleoside phosphorylase (Adenosine), EC 2.4.2.1
   Adenosine + Phosphate ⇌ Adenine + Alpha-D-Ribose 1-phosphate  (cytosol)
   Genes: WP_044234792.1

14. Adenine phosphoribosyltransferase, EC 2.4.2.8
   Adenine + 5-Phospho-alpha-D-ribose 1-diphosphate → AMP + Diphosphate  (cytosol)
   Genes: WP_044250683.1

15. Purine-nucleoside phosphorylase (Deoxyadenosine), EC 2.4.2.1
   Deoxyadenosine + Phosphate ⇌ 2-Deoxy-D-ribose 1-phosphate + Adenine  (cytosol)
   Genes: WP_044234792.1

16. Deoxyuridine phosphorylase, EC 2.4.2.4
   Deoxyuridine + Phosphate ⇌ 2-Deoxy-D-ribose 1-phosphate + Uracil  (cytosol)
   Genes: WP_044234792.1 or WP_044248180.1

17. Purine-nucleoside phosphorylase (Deoxyguanosine), EC 2.4.2.4
   Deoxyguanosine + Phosphate ⇌ 2-Deoxy-D-ribose 1-phosphate + Guanine  (cytosol)
   Genes: WP_044234792.1

18. Purine-nucleoside phosphorylase (Deoxyinosine), EC 2.4.2.4
   Deoxyinosine + Phosphate ⇌ 2-Deoxy-D-ribose 1-phosphate + Hypoxanthine  (cytosol)
   Genes: WP_044234792.1

19. Thymidine phosphorylase, EC 2.4.2.4
   Phosphate + Thymidine ⇌ 2-Deoxy-D-ribose 1-phosphate + Thymine  (cytosol)
   Genes: WP_044248180.1

20. Hypoxanthine phosphoribosyltransferase (Hypoxanthine), EC 2.4.2.8
   Hypoxanthine + 5-Phospho-alpha-D-ribose 1-diphosphate → IMP + Diphosphate  (cytosol)
   Genes: WP_044245672.1

21. Guanine deaminase, EC 3.5.4.3
   Guanine + H+ + H2O → Ammonium + Xanthine  (cytosol)
   Genes: WP_052375794.1

22. Xanthine dehydrogenase, EC 1.17.1.4
   H2O + NAD+ + Xanthine → H+ + NADH + Urate  (cytosol)
   Genes: WP_044246141.1 or WP_044246142.1 or WP_044249775.1 or WP_052375553.1 or (WP_044234684.1 and WP_044244049.1) or (WP_044234684.1 and WP_044234686.1 and WP_044244049.1) or (WP_044243693.1 and WP_044244051.1 and WP_081864406.1)

23. Guanine phosphoribosyltransferase, EC 2.4.2.8
   Guanine + 5-Phospho-alpha-D-ribose 1-diphosphate → GMP + Diphosphate  (cytosol)
   Genes: WP_044245672.1

24. Guanylate kinase (GMP:ATP), EC 2.7.4.8
   ATP + GMP ⇌ ADP + GDP  (cytosol)
   Genes: WP_044236878.1

25. 5'-nucleotidase (GMP), EC 3.1.3.5
   GMP + H2O → Guanosine + Phosphate  (cytosol)
   Genes: WP_044235632.1 or WP_044250685.1 or WP_052376433.1

26. Purine-nucleoside phosphorylase (Guanosine), EC 2.4.2.15
   Guanosine + Phosphate ⇌ Guanine + Alpha-D-Ribose 1-phosphate  (cytosol)
   Genes: WP_044234792.1

27. Pyrimidine-nucleoside phosphorylase (uracil), EC 2.4.2.3
   Phosphate + Uridine ⇌ Alpha-D-Ribose 1-phosphate + Uracil  (cytosol)
   Genes: WP_044248180.1

28. Uracil phosphoribosyltransferase, EC 2.4.2.9
   5-Phospho-alpha-D-ribose 1-diphosphate + Uracil → Diphosphate + UMP  (cytosol)
   Genes: WP_044242447.1 or WP_044246547.1

29. 5'-nucleotidase (UMP), EC 3.1.3.5
   H2O + UMP → Phosphate + Uridine  (cytosol)
   Genes: WP_044235632.1 or WP_044236648.1 or WP_044250685.1 or WP_052376433.1

30. Uridine kinase  ATPUridine, EC 2.7.1.48
   ATP + Uridine → ADP + H+ + UMP  (cytosol)
   Genes: WP_044249180.1

31. UMP kinase, EC 2.7.4.4
   ATP + UMP ⇌ ADP + UDP  (cytosol)
   Genes: WP_044248397.1 or WP_044249720.1

32. Uridine kinase (GTP:Uridine), EC 2.7.1.48
   GTP + Uridine → GDP + H+ + UMP  (cytosol)
   Genes: WP_044249180.1

33. Cytosine deaminase, EC 3.5.4.1
   Cytosine + H+ + H2O → Ammonium + Uracil  (cytosol)
   Genes: WP_052375477.1

34. Cytidylate kinase (CMP), EC 2.7.4.25
   ATP + CMP ⇌ ADP + CDP  (cytosol)
   Genes: WP_044248397.1 or WP_044249720.1

35. Nucleoside-diphosphate kinase (ATP:CDP), EC 2.7.4.6
   ATP + CDP ⇌ ADP + CTP  (cytosol)
   Genes: WP_044239741.1 or WP_044241915.1

36. Nucleoside-triphosphatase (CTP), EC 3.6.1.5
   CTP + H2O → CDP + H+ + Phosphate  (cytosol)
   Genes: WP_052376261.1 or WP_081865443.1

37. Pyruvate kinase(4), EC 2.7.1.40
   CDP + H+ + Phosphoenolpyruvate → CTP + Pyruvate  (cytosol)
   Genes: WP_044243851.1

38. Nucleoside triphosphate pyrophosphorylase (ctp), EC 3.6.1.8
   CTP + H2O → CMP + H+ + Diphosphate  (cytosol)
   Genes: WP_044235999.1 or WP_081864726.1

39. Ribonucleoside-diphosphate reductase (CDP), EC 1.17.4.1
   CDP + Reduced thioredoxin → DCDP + H2O + Oxidized thioredoxin  (cytosol)
   Genes: WP_044246438.1 or WP_081865639.1 or (WP_044241379.1 and WP_081864935.1)

40. Cytidylate kinase (dCMP), EC 2.7.4.25
   ATP + DCMP ⇌ ADP + DCDP  (cytosol)
   Genes: WP_044248397.1 or WP_044249720.1

41. Nucleoside-diphosphate kinase (ATP:dCDP), EC 2.7.4.6
   ATP + DCDP ⇌ ADP + DCTP  (cytosol)
   Genes: WP_044239741.1 or WP_044241915.1

42. Nucleoside triphosphate pyrophosphorylase (dctp), EC 3.6.1.65
   DCTP + H2O → DCMP + H+ + Diphosphate  (cytosol)
   Genes: WP_044235999.1 or WP_081864726.1

43. 5'-nucleotidase (dCMP), EC 3.1.3.89
   DCMP + H2O → Deoxycytidine + Phosphate  (cytosol)
   Genes: WP_044235632.1 or WP_044236648.1 or WP_044250685.1

44. Deoxycytidine deaminase, EC 3.5.4.5
   Deoxycytidine + H+ + H2O → Deoxyuridine + Ammonium  (cytosol)
   Genes: WP_044234790.1

45. Deoxyuridine kinase (ATP:Deoxyuridine), EC 2.7.1.21
   ATP + Deoxyuridine → ADP + DUMP + H+  (cytosol)
   Genes: WP_044239695.1

46. 5'-nucleotidase (dUMP), EC 3.1.3.89
   DUMP + H2O → Deoxyuridine + Phosphate  (cytosol)
   Genes: WP_044235632.1 or WP_044236648.1 or WP_044250685.1

47. Thymidylate synthase, EC 2.1.1.45
   DUMP + 5,10-Methylenetetrahydrofolate → 7,8-Dihydrofolate + DTMP  (cytosol)
   Genes: WP_044247117.1

48. DTMP kinase, EC 2.7.4.9
   ATP + DTMP ⇌ ADP + DTDP  (cytosol)
   Genes: WP_044249631.1

49. Nucleoside-diphosphate kinase (ATP:dTDP), EC 2.7.4.6
   ATP + DTDP ⇌ ADP + DTTP  (cytosol)
   Genes: WP_044239741.1 or WP_044241915.1

50. Nucleoside triphosphate pyrophosphorylase (dttp), EC 3.6.1.19
   DTTP + H2O → DTMP + H+ + Diphosphate  (cytosol)
   Genes: WP_081864726.1

51. 5'-nucleotidase (dTMP), EC 3.1.3.89
   DTMP + H2O → Phosphate + Thymidine  (cytosol)
   Genes: WP_044235632.1 or WP_044236648.1 or WP_044250685.1

52. Thymidine kinase (ATP:thymidine), EC 2.7.1.21
   ATP + Thymidine → ADP + DTMP + H+  (cytosol)
   Genes: WP_044239695.1 or WP_044249631.1

53. Uridylate kinase (dUMP), EC 2.7.4.9
   ATP + DUMP ⇌ ADP + DUDP  (cytosol)
   Genes: WP_044249631.1 or WP_044249720.1

54. Nucleoside-diphosphate kinase (ATP:dUDP), EC 2.7.4.6
   ATP + DUDP ⇌ ADP + DUTP  (cytosol)
   Genes: WP_044239741.1 or WP_044241915.1

55. DUTP diphosphatase, EC 3.6.1.23
   DUTP + H2O → DUMP + H+ + Diphosphate  (cytosol)
   Genes: WP_044249230.1 or WP_081864849.1

56. Diguanylate cyclase
   2 GTP → 2 Diphosphate + Cyclic diguanosine monophosphate  (cytosol)
   Genes: WP_044236600.1 or WP_044240060.1 or WP_044241254.1 or WP_044241914.1 or WP_044244384.1 or WP_044245019.1 or WP_044247796.1 or WP_063748745.1 or WP_081864649.1 or WP_081865319.1

57. GTP diphosphohydrolase, EC 3.6.1.5
   GTP + 2 H2O → GMP + 2 H+ + 2 Phosphate  (cytosol)
   Genes: WP_044240345.1

58. GTP amine hydrolysis (spontaneous)
   GTP + H+ + H2O → Ammonium + XTP  (cytosol)
   Genes: none (spontaneous)

59. Nucleoside triphosphate pyrophosphorylase (xtp), EC 3.6.1.66
   H2O + XTP → H+ + Diphosphate + Xanthosine 5'-phosphate  (cytosol)
   Genes: WP_044239869.1

60. 5'-nucleotidase (XMP), EC 3.1.3.5
   H2O + Xanthosine 5'-phosphate → Phosphate + Xanthosine  (cytosol)
   Genes: WP_044235632.1 or WP_044236648.1 or WP_044250685.1 or WP_052376433.1

61. Linear diguanylate phosphodiesterase
   H2O + 5-Phosphoguanylyl(3->5)guanosine → 2 GMP + H+  (cytosol)

62. Nucleoside-diphosphate kinase (ATP:GDP), EC 2.7.4.6
   ATP + GDP ⇌ ADP + GTP  (cytosol)
   Genes: WP_044239741.1 or WP_044241915.1

63. Nucleoside-diphosphate kinase (ATP:UDP), EC 2.7.4.6
   ATP + UDP ⇌ ADP + UTP  (cytosol)
   Genes: WP_044239741.1 or WP_044241915.1

64. Nucleoside triphosphate pyrophosphorylase (utp), EC 3.6.1.8
   H2O + UTP → H+ + Diphosphate + UMP  (cytosol)
   Genes: WP_081864726.1

65. Nicotinate-nucleotide adenylyltransferase, EC 2.7.7.18
   ATP + H+ + Nicotinate D-ribonucleotide ⇌ Deamino-NAD+ + Diphosphate  (cytosol)
   Genes: WP_044249977.1 or WP_044251428.1

66. 5'-nucleotidase (XMP), EC 3.1.3.5
   H2O + Xanthosine 5'-phosphate → Phosphate + Xanthosine  (periplasm)
   Genes: WP_052374377.1 or WP_081864452.1

67. 5'-nucleotidase (IMP), EC 3.1.3.5
   H2O + IMP → Inosine + Phosphate  (periplasm)
   Genes: WP_052374377.1 or WP_081864452.1

68. 5'-nucleotidase (UMP), EC 3.1.3.5
   H2O + UMP → Phosphate + Uridine  (periplasm)
   Genes: WP_052374377.1 or WP_081864452.1

69. 5'-nucleotidase (dCMP), EC 3.1.3.89
   DCMP + H2O → Deoxycytidine + Phosphate  (periplasm)
   Genes: WP_052374377.1 or WP_081864452.1

70. 5'-nucleotidase (CMP), EC 3.1.3.91
   CMP + H2O → Cytidine + Phosphate  (cytosol)
   Genes: WP_044235632.1 or WP_044236648.1 or WP_044250685.1 or WP_052376433.1

71. Cytidine deaminase, EC 3.5.4.5
   Cytidine + H+ + H2O → Ammonium + Uridine  (cytosol)
   Genes: WP_044234790.1

72. ATP:cytidine 5'-phosphotransferase, EC 2.7.1.48
   ATP + Cytidine → ADP + CMP + H+  (cytosol)
   Genes: WP_044249180.1

73. Cytidine kinase (GTP), EC 2.7.1.48
   Cytidine + GTP → CMP + GDP + H+  (cytosol)
   Genes: WP_044249180.1

74. 5'-nucleotidase (dTMP), EC 3.1.3.89
   DTMP + H2O → Phosphate + Thymidine  (periplasm)
   Genes: WP_052374377.1 or WP_081864452.1

75. 5'-nucleotidase (dAMP), EC 3.1.3.89
   DAMP + H2O → Deoxyadenosine + Phosphate  (periplasm)
   Genes: WP_052374377.1 or WP_081864452.1

76. 5'-nucleotidase (AMP), EC 3.1.3.5
   AMP + H2O → Adenosine + Phosphate  (cytosol)
   Genes: WP_044235632.1 or WP_044236648.1 or WP_044250685.1 or WP_052376433.1

77. Adenosine deaminase, EC 3.5.4.4
   Adenosine + H+ + H2O → Inosine + Ammonium  (cytosol)
   Genes: WP_081865762.1

78. Adenosine kinase, EC 2.7.1.74
   Adenosine + ATP → ADP + AMP + H+  (cytosol)
   Genes: WP_044236700.1 or WP_044239435.1 or WP_044239741.1

79. 5'-nucleotidase (dGMP), EC 3.1.3.89
   DGMP + H2O → Deoxyguanosine + Phosphate  (periplasm)
   Genes: WP_052374377.1 or WP_081864452.1

80. Nucleoside-triphosphatase (GTP), EC 3.6.5.6
   GTP + H2O → GDP + H+ + Phosphate  (cytosol)
   Genes: WP_052376261.1 or WP_081865443.1

81. Nucleoside triphosphate pyrophosphorylase (gtp), EC 3.6.1.8
   GTP + H2O → GMP + H+ + Diphosphate  (cytosol)
   Genes: WP_052376591.1 or WP_081864726.1 or WP_081865546.1

82. Nucleoside triphosphate pyrophosphorylase (atp), EC 3.6.1.8
   ATP + H2O → AMP + H+ + Diphosphate  (cytosol)
   Genes: WP_081864726.1

83. Pyruvate kinase(2), EC 2.7.1.40
   H+ + Phosphoenolpyruvate + UDP → Pyruvate + UTP  (cytosol)
   Genes: WP_044243851.1

84. Pyruvate kinase(3), EC 2.7.1.40
   GDP + H+ + Phosphoenolpyruvate → GTP + Pyruvate  (cytosol)
   Genes: WP_044243851.1

85. Ribonucleoside-diphosphate reductase (ADP), EC 1.17.4.1
   ADP + Reduced thioredoxin → DADP + H2O + Oxidized thioredoxin  (cytosol)
   Genes: WP_044246438.1 or WP_081865639.1 or (WP_044241379.1 and WP_081864935.1)

86. Deoxyadenylate kinase, EC 2.7.4.3
   ATP + DAMP ⇌ ADP + DADP  (cytosol)
   Genes: WP_044239741.1 or WP_044245031.1

87. Nucleoside-diphosphate kinase (ATP:dADP), EC 2.7.4.6
   ATP + DADP ⇌ ADP + DATP  (cytosol)
   Genes: WP_044239741.1 or WP_044241915.1

88. DATP amine hydrolysis (spontaneous)
   DATP + H+ + H2O → DITP + Ammonium  (cytosol)
   Genes: none (spontaneous)

89. Nucleoside triphosphate pyrophosphorylase (ditp), EC 3.6.1.66
   DITP + H2O → DIMP + H+ + Diphosphate  (cytosol)
   Genes: WP_044239869.1

90. 5'-nucleotidase (dIMP)
   DIMP + H2O → Deoxyinosine + Phosphate  (cytosol)
   Genes: WP_044250685.1

91. Nucleoside triphosphate pyrophosphorylase (datp), EC 3.6.1.19
   DATP + H2O → DAMP + H+ + Diphosphate  (cytosol)
   Genes: WP_081864726.1

92. 5'-nucleotidase (dAMP), EC 3.1.3.89
   DAMP + H2O → Deoxyadenosine + Phosphate  (cytosol)
   Genes: WP_044235632.1 or WP_044236648.1 or WP_044250685.1

93. Deoxyadenosine deaminase, EC 3.5.4.4
   Deoxyadenosine + H+ + H2O → Deoxyinosine + Ammonium  (cytosol)
   Genes: WP_081865762.1

94. Ribonucleoside-diphosphate reductase (GDP), EC 1.17.4.1
   GDP + Reduced thioredoxin → DGDP + H2O + Oxidized thioredoxin  (cytosol)
   Genes: WP_044246438.1 or WP_081865639.1 or (WP_044241379.1 and WP_081864935.1)

95. Deoxyguanylate kinase (dGMP:ATP), EC 2.7.4.8
   ATP + DGMP ⇌ ADP + DGDP  (cytosol)
   Genes: WP_044236878.1

96. Nucleoside-diphosphate kinase (ATP:dGDP), EC 2.7.4.6
   ATP + DGDP ⇌ ADP + DGTP  (cytosol)
   Genes: WP_044239741.1 or WP_044241915.1

97. Nucleoside triphosphate pyrophosphorylase (dgtp), EC 3.6.1.19
   DGTP + H2O → DGMP + H+ + Diphosphate  (cytosol)
   Genes: WP_052376591.1 or WP_081864726.1 or WP_081865546.1

98. 5'-nucleotidase (dGMP), EC 3.1.3.89
   DGMP + H2O → Deoxyguanosine + Phosphate  (cytosol)
   Genes: WP_044235632.1 or WP_044236648.1 or WP_044250685.1

99. Ribonucleoside-diphosphate reductase (UDP), EC 1.17.4.1
   Reduced thioredoxin + UDP → DUDP + H2O + Oxidized thioredoxin  (cytosol)
   Genes: WP_044246438.1 or WP_081865639.1 or (WP_044241379.1 and WP_081864935.1)

Subsystem: Nucleotide Salvage Pathway